Nucleotide metabolism > pyrimidines > de novo biosynthesis > carbamoyl phosphate synthetase heterodimer
Vaccinium macrocarpon, MapMan bin assignment (PLAZA 5.0)

Identifier: 6.2.1.1
Parent bin: Nucleotide metabolism > pyrimidines > de novo biosynthesis
Child terms with annotated genes: Nucleotide metabolism > pyrimidines > de novo biosynthesis > carbamoyl phosphate synthetase heterodimer > large subunit (1); Nucleotide metabolism > pyrimidines > de novo biosynthesis > carbamoyl phosphate synthetase heterodimer > small subunit (2)

Nucleotide metabolism > pyrimidines > de novo biosynthesis > carbamoyl phosphate synthetase heterodimer > large subunit (1):
vmacro14471

Nucleotide metabolism > pyrimidines > de novo biosynthesis > carbamoyl phosphate synthetase heterodimer > small subunit (2):
vmacro21315, vmacro18661
